Pathway: Neuroactive ligand-receptor interaction - Lonchura striata (white-rumped munia)
KEGG pathway lsr04080
Organism: Lonchura striata (white-rumped munia) (Eukaryotes > Animals > Birds > Passeriformes)
Genes are placed on KEGG's reference pathway by orthology. The organism may not use every step.
Class: Environmental Information Processing > Signaling molecules and interaction

## Interactions and regulation (reference wiring, genes placed by orthology)
- Key: -> activation, -| inhibition, => induced expression, =| repressed expression, --- binding, -+- dissociation, ..> indirect effect, -/- lost interaction, ... state change.
- Acetylcholine -> CHRM2 group (CHRM2, CHRM3, CHRM4, CHRM5)
- L-Adrenaline/L-Noradrenaline -> ADRA1A group (ADRA1A, ADRA1B, ADRA1D, ADRA2A, ADRA2C, ADRB1, ADRB2, ADRB3, 110470815 [ADRA2C])
- Dopamine -> DRD1 group (DRD1, DRD2, DRD3, DRD4, DRD5, 110475644 [DRD5], 110480328 [DRD5])
- POMC -> MC2R group (MC2R, MC3R, MC4R, MC5R)
- F2 group (F2, PLG, 110480718 [PRSS1_2_3], 110480825 [PRSS1_2_3], 110475735 [CTSG], 110480577 [CTSG], 110472615 [GZMA]) -> F2R group (F2R, F2RL1, F2RL2, F2RL3, 110482575 [F2RL3])
- UTS2/UTS2B -> 110473343 [UTS2R]/110473344 [UTS2R]/110483828 [UTS2R]
- 110473284 [AVP] -> AVPR1A/AVPR1B/110478544 [AVPR2]
- Anandamide/2-Arachidonoylglycerol -> CNR1/CNR2
- 2-Acetyl-1-alkyl-sn-glycero-3-phosphocholine -> PTAFR
- CALCB group (CALCB, ADM, ADM2, IAPP) -> CALCR/CALCRL
- CRH/UCN3/110469030 [CRH] -> CRHR1/CRHR2
- Calcitonin -> CALCR/CALCRL
- LYPD6/LYPD6B -> CHRNA1 group (CHRNA1, CHRNA2, CHRNA3, CHRNA4, CHRNA5, CHRNA6, CHRNA9, CHRNA10, CHRNB2, CHRNB3, CHRNB4, CHRND, CHRNG, 110471410 [CHRNA7], 110472313 [CHRNA7], 110484223 [CHRNB1])
- N-Acetylaspartylglutamate -> GRIN1 group (GRIN1, GRIN2A, GRIN2B, GRIN2C, GRIN3A, GRIN3B, 110475820 [GRIN2D])
- 4-Aminobutanoate -> GABRA2 group (GABRA2, GABRA4, GABRA5, GABRA6, GABRA1, GABRB1, GABRB3, GABRB2, GABRD, GABRG1, GABRG3, GABRG2, GABRP, GABRR3, 110472673 [GABRA], 110472627 [GABRE], 110473606 [GABRP], 110478758 [GABRR], 110479169 [GABRR], 110467865 [GABRQ])
- Acetylcholine -> CHRNA1 group
- Serotonin -> HTR1A group (HTR1A, HTR1F, HTR1E, HTR1B, HTR1D, HTR2A, HTR2B, HTR2C, HTR4, HTR5A, HTR6, HTR7, 110480627 [HTR5], 110468709 [HTR7])
- Histamine -> HRH1 group (HRH1, HRH2, HRH3, 110473311 [HRH2], 110475975 [HRH3])
- Tyramine/Tryptamine/Octopamine -> TAAR1
- MLN -> MLNR
- NMU -> NMUR1/NMUR2
- NPVF -> NPFFR1/NPFFR2
- PRLH/110471064 [PRH] -> PRLHR/110467575 [PRLHR]
- PMCH -> 110484057 [MCHR1]
- GNRH1/116183544 [GNRH] -> 110476685 [GNRHR]/110482996 [GNRHR]
- TRH -> TRHR/110476169 [TRHR]
- GCG -> GCGR/110476092 [GCGR]
- GCG -> GLP1R/GLP2R
- ATP/UTP/ADP -> P2RX1 group (P2RX1, P2RX3, P2RX4, P2RX5, P2RX6)
- L-Glutamate -> GRIA1 group (GRIA1, GRIA2, GRIA3, GRIA4, GRIK2, GRIK3, GRIK4, GRIK5, GRID1, GRID2, GRIN1, GRIN2A, GRIN2B, GRIN2C, GRIN3A, GRIN3B, 110477866 [GRIK1], 110475820 [GRIN2D])
- L-Aspartate -> GRIA1 group
- L-Cysteate -> GRIA1 group
- L-Homocysteic acid -> GRIA1 group
- APELA -> APLNR
- AGT -> AGTR1/AGTR2
- NPY/110474803 [PYY] -> NPY1R group (NPY1R, NPY2R, NPY4R2, NPY5R, GPR83, 110482733 [NPY2R], 110482750 [NPY6R], 110480452 [GPR83], 110480467 [GPR83])
- NPW -> NPBWR1/NPBWR2
- NPS -> NPSR1
- FSHB/CGA -> FSHR
- CGA -> LHCGR
- TSHB/CGA -> TSHR
- GPHB5 -> TSHR
- Melatonin -> MTNR1A/GPR50/MTNR1B
- 1-Acyl-sn-glycerol 3-phosphate -> LPAR4 group (LPAR4, LPAR1, LPAR2, LPAR3, 110467706 [LPAR1])
- PTH -> PTH1R/110474790 [PTH1R]
- ADCYAP1 -> ADCYAP1R1
- Glycine -> GLRA1 group (GLRA1, GLRA2, GLRA3, GLRB)
- beta-Alanine -> GLRA1 group
- Taurine -> GLRA1 group
- N-Arachidonyldopamine -> TRPV1
- NMB/GRP -> NMBR/GRPR/BRS3
- KNG1 -> BDKRB1/BDKRB2
- Bombesin -> NMBR/GRPR/BRS3
- NTS -> NTSR1
- POMC group (POMC, PENK, PDYN, PNOC) -> OPRD1 group (OPRD1, OPRK1, OPRM1, OPRL1)
- QRFP -> QRFPR
- Morphine -> OPRD1 group
- Endomorphin-1/Endomorphin-2 -> OPRD1 group
- Prostaglandin D2 -> PTGDR
- Prostaglandin E2 -> PTGER2/PTGER3/PTGER4
- Sphingosine 1-phosphate/Sphinganine 1-phosphate -> S1PR1 group (S1PR1, S1PR3, S1PR2, S1PR4, 110475840 [S1PR2])
- Leukotriene B4 -> 116184034 [LTB4R1]
- VIP -> VIPR1 group (VIPR1, VIPR2, 110474504 [VIPR1], 110479564 [VIPR1])
- N-Oleoyldopamine -> TRPV1
- Anandamide -> TRPV1
- Porphyrin -> TSPO
- Palmitoylethanolamide -> TRPV1
- C5 -> 110483676 [C5AR1]
- CCK -> CCKAR/CCKBR
- 110473283 [OXT] -> OXTR
- SST/CORT -> SSTR1 group (SSTR1, SSTR2, SSTR3, SSTR4, SSTR5)
- HCRT -> HCRTR2
- Prostaglandin F2alpha -> PTGFR
- Thromboxane A2 -> TBXA2R
- AGT -> MAS1
- INSL5/110471297 [RLN3] -> RXFP1/RXFP3
- L-Glutamate/L-Aspartate/L-Cysteate -> GRM1 group (GRM1, GRM2, GRM3, GRM4, GRM5, GRM7, GRM8)
- 110471658 [GH]/110479562 [GH] -> GHR
- Cortisol -> NR3C1
- Triiodothyronine/Thyroxine -> THRA/THRB
- EDN1/EDN2/EDN3 -> EDNRA/EDNRB/110477964 [EDNRB]
- GAL -> GALR1 group (GALR1, GALR2, GALR3, 110484408 [GALR1])
- SPX -> GALR1 group
- TAC1 -> TACR2
- Adenosine -> ADORA2A/ADORA2B/110469168 [ADORA1]
- ATP/UTP/ADP -> P2RY2 group (P2RY2, P2RY1, P2RY4, P2RY6, LPAR6, P2RY10, LPAR4, P2RY14, P2RY8, P2RY13, 110469300 [P2RY1], 110474378 [P2RY10], 110484860 [CXCR8], 116183977 [CXCR8])
- Leukotriene C4/Leukotriene D4/Leukotriene E4 -> CYSLTR1/CYSLTR2
- 4-Aminobutanoate -> GABBR2/GABBR1/GPR156
- PRL/110478547 [PRL]/110479833 [PRL] -> PRLR
- Progesterone -> PGRMC2/PGRMC1
- Progesterone -> PAQR9
- Progesterone -> the complex of PGRMC2/PGRMC1 + TMEM97

## Genes
- CHRM2 (110482597): muscarinic acetylcholine receptor M2 [K04130]
- CHRM3 (110468854): muscarinic acetylcholine receptor M3 [K04131]
- CHRM4 (110472075): muscarinic acetylcholine receptor M4 isoform X1 [K04132]
- CHRM5 (110475270): muscarinic acetylcholine receptor M5 [K04133]
- ADRA1A (110479190): alpha-1A adrenergic receptor [K04135]
- ADRA1B (110476399): alpha-1B adrenergic receptor [K04136]
- ADRA1D (110473316): alpha-1D adrenergic receptor [K04137]
- ADRA2A (110468273): alpha-2A adrenergic receptor [K04138]
- 110470815: alpha-2B adrenergic receptor-like [K04140]
- ADRA2C (110481882): alpha-2C adrenergic receptor [K04140]
- ADRB1 (110468269): beta-1 adrenergic receptor [K04141]
- ADRB2 (110471447): beta-2 adrenergic receptor [K04142]
- ADRB3 (110473369): beta-3 adrenergic receptor [K04143]
- DRD1 (110470768): D(1A) dopamine receptor [K04144]
- DRD2 (110470406): D(2) dopamine receptor isoform X4 [K04145]
- DRD3 (110480696): D(3) dopamine receptor [K04146]
- DRD4 (110467571): D(4) dopamine receptor [K04147]
- 110475644: D(1) dopamine receptor-like [K05840]
- 110480328: D(1) dopamine receptor-like [K05840]
- DRD5 (110484017): D(1B) dopamine receptor [K05840]
- HRH1 (110470670): histamine H1 receptor [K04149]
- HRH2 (110470822): histamine H2 receptor [K04150]
- 110473311: probable G-protein coupled receptor No9 [K04150]
- 110475975: histamine H3 receptor [K04151]
- HRH3 (110483592): LOW QUALITY PROTEIN: histamine H3 receptor [K04151]
- HTR1A (110472623): 5-hydroxytryptamine receptor 1A isoform X1 [K04153]
- HTR1F (110476409): 5-hydroxytryptamine receptor 1F [K04153]
- HTR1E (110479187): 5-hydroxytryptamine receptor 1E [K04153]
- HTR1B (110483590): 5-hydroxytryptamine receptor 1B [K04153]
- HTR1D (110484299): 5-hydroxytryptamine receptor 1D [K04153]
- HTR2A (110469564): 5-hydroxytryptamine receptor 2A [K04157]
- HTR2B (110478070): 5-hydroxytryptamine receptor 2B [K04157]
- HTR2C (110479894): 5-hydroxytryptamine receptor 2C isoform X1 [K04157]
- HTR4 (110479714): 5-hydroxytryptamine receptor 4 [K04160]
- HTR5A (110468556): 5-hydroxytryptamine receptor 5A [K04161]
- 110480627: 5-hydroxytryptamine receptor 5B [K04161]
- HTR6 (110472253): 5-hydroxytryptamine receptor 6 [K04162]
- 110468709: 5-hydroxytryptamine receptor 7 [K04163]
- HTR7 (110475350): 5-hydroxytryptamine receptor 7 [K04163]
- TAAR1 (110476004): trace amine-associated receptor 1 [K05051]
- AGT (110468897): angiotensinogen isoform X1 [K09821]
- AGTR1 (110473886): type-1 angiotensin II receptor [K04166]
- AGTR2 (110480463): type-2 angiotensin II receptor [K04167]
- APELA (110481548): apelin receptor early endogenous ligand [K25355]
- APLNR (110467563): apelin receptor [K04174]
- NMB (110483920): neuromedin-B [K05223]
- GRP (110478584): gastrin-releasing peptide [K05224]
- NMBR (110483302): neuromedin-B receptor [K04168]
- GRPR (110471615): gastrin-releasing peptide receptor [K04169]
- BRS3 (110476870): bombesin receptor subtype-3 [K04170]
- KNG1 (110477726): kininogen-1 isoform X2 [K03898]
- BDKRB1 (110481183): B1 bradykinin receptor [K03915]
- BDKRB2 (110481178): B2 bradykinin receptor [K03916]
- C3AR1 (110472319): C3a anaphylatoxin chemotactic receptor [K04009]
- C5 (110477651): complement C5 isoform X1 [K03994]
- 110483676: C5a anaphylatoxin chemotactic receptor 1 [K04010]
- CCK (110471070): cholecystokinin [K05226]
- CCKAR (110484041): cholecystokinin receptor type A [K04194]
- CCKBR (110474935): LOW QUALITY PROTEIN: gastrin/cholecystokinin type B receptor [K04195]
- EDN1 (110473713): endothelin-1 [K16366]
- EDN2 (110469550): endothelin-2 [K16367]
- EDN3 (110483595): endothelin-3 [K05227]
- EDNRA (110473776): endothelin-1 receptor [K04197]
- 110477964: endothelin receptor type B [K04198]
- EDNRB (110480230): endothelin receptor type B [K04198]
- GAL (110484462): galanin peptides isoform X1 [K05244]
- SPX (110475203): spexin [K25694]
- GALR1 (110469738): galanin receptor type 1 [K04230]
- 110484408: galanin receptor type 1 [K04230]
- GALR2 (110476570): galanin receptor type 2 isoform X1 [K04231]
- GALR3 (110483825): galanin receptor type 3 [K04232]
- GHSR (110480350): growth hormone secretagogue receptor type 1 [K04284]
- POMC (110477401): pro-opiomelanocortin [K05228]
- MC2R (110469250): adrenocorticotropic hormone receptor [K04200]
- MC3R (110472397): melanocortin receptor 3 [K04201]
- MC4R (110482814): melanocortin receptor 4 [K04202]
- MC5R (110469249): melanocortin receptor 5 [K04203]
- MLN (110477162): promotilin [K05265]
- MLNR (110469589): motilin receptor [K05266]
- NMU (110484879): neuromedin-U [K05249]
- NMUR1 (110477498): neuromedin-U receptor 1 [K05052]
- NMUR2 (110482756): neuromedin-U receptor 2 [K05053]
- NPVF (110474648): pro-FMRFamide-related neuropeptide VF isoform X1 [K25692]
- NPFFR1 (110477789): neuropeptide FF receptor 1 [K04240]
- NPFFR2 (110471203): neuropeptide FF receptor 2 [K08375]
- NPS (116183789): neuropeptide S [K25691]
- NPSR1 (110483377): neuropeptide S receptor [K08376]
- NPY (110474567): pro-neuropeptide Y [K05232]
- 110474803: peptide YY [K05233]
- NPY1R (110476967): neuropeptide Y receptor type 1 [K04204]
- NPY2R (110470511): neuropeptide Y receptor type 2 [K04205]
- 110482733: neuropeptide Y receptor type 2 [K04205]
- NPY4R2 (110475673): neuropeptide Y receptor type 4-2 [K04206]
- NPY5R (110476964): neuropeptide Y receptor type 5 [K04207]
- 110482750: neuropeptide Y receptor type 6 [K04208]
- GPR83 (110478385): G-protein coupled receptor 83 [K04210]
- 110480452: probable G-protein coupled receptor 83 [K04210]
- 110480467: probable G-protein coupled receptor 83 [K04210]
- NPW (110483028): LOW QUALITY PROTEIN: neuropeptide W [K23141]
- NPBWR1 (110484796): LOW QUALITY PROTEIN: neuropeptides B/W receptor type 1 [K05268]
- NPBWR2 (110469027): neuropeptides B/W receptor type 2 [K08377]
- NTS (110469372): neurotensin/neuromedin N [K05235]
- NTSR1 (110483551): neurotensin receptor type 1 [K04211]
- PENK (110484756): proenkephalin-A [K18832]
- PDYN (110468978): proenkephalin-B isoform X2 [K15840]
- PNOC (110477416): prepronociceptin [K25696]
- OPRD1 (110472845): delta-type opioid receptor [K04213]
- OPRK1 (110484773): kappa-type opioid receptor [K04214]
- OPRM1 (110476020): mu-type opioid receptor [K04215]
- OPRL1 (110468959): nociceptin receptor isoform X1 [K04216]
- OGFR (110483572): opioid growth factor receptor [K27951]
- OGFRL1 (116183105): opioid growth factor receptor-like protein 1 isoform X1 [K27951]
- QRFP (110477718): orexigenic neuropeptide QRFP [K25693]
- QRFPR (110484335): pyroglutamylated RF-amide peptide receptor isoform X1 [K08378]
- HCRT (110471845): hypocretin neuropeptide precursor [K05246]
- HCRTR2 (110482154): orexin receptor type 2 [K04239]
- 110473283: neurophysin 1-like [K05243]
- OXTR (110480415): oxytocin receptor [K04229]
- SST (110473873): somatostatin [K05237]
- CORT (110470306): cortistatin [K05238]
- SSTR1 (110477203): somatostatin receptor type 1 [K04217]
- SSTR2 (110480511): somatostatin receptor type 2 [K04218]
- SSTR3 (110483869): somatostatin receptor type 3 [K04219]
- SSTR4 (110474308): somatostatin receptor type 4 [K04220]
- SSTR5 (110481795): somatostatin receptor type 5 [K04221]
- TAC1 (110474683): protachykinin-1 [K05239]
- TACR2 (110469907): substance-K receptor [K04223]
- TACR3 (110471164): neuromedin-K receptor [K04224]
- UTS2 (110472530): urotensin-2 [K05248]
- UTS2B (110473880): urotensin-2B isoform X1 [K24267]
- 110473343: urotensin-2 receptor [K04241]
- 110473344: urotensin-2 receptor [K04241]
- 110483828: LOW QUALITY PROTEIN: urotensin-2 receptor-like [K04241]
- 110473284: vasotocin-neurophysin VT [K05242]
- AVPR1A (110479846): vasopressin V1a receptor [K04226]
- AVPR1B (110473092): vasopressin V1b receptor [K04227]
- 110478544: arg8-vasotocin receptor [K04228]
- F2 (110472069): prothrombin isoform X2 [K01313; EC 3.4.21.5]
- 110475735: mast cell protease 1A [K01319; EC 3.4.21.20]
- 110480577: cathepsin G [K01319; EC 3.4.21.20]
- 110472615: granzyme A [K01352; EC 3.4.21.78]
- PLG (110476048): plasminogen isoform X1 [K01315; EC 3.4.21.7]
- 110480718: trypsin I-P1 [K01312; EC 3.4.21.4]
- 110480825: trypsin I-P1 [K01312; EC 3.4.21.4]
- F2R (110471304): proteinase-activated receptor 1 [K03914]
- F2RL1 (110471305): proteinase-activated receptor 2 [K04234]
- F2RL2 (110471290): proteinase-activated receptor 3 isoform X1 [K04235]
- F2RL3 (110479626): proteinase-activated receptor 4-like [K04236]
- 110482575: proteinase-activated receptor 4-like [K04236]
- 110471064: LOW QUALITY PROTEIN: uncharacterized protein [K05269]
- PRLH (116183821): prolactin-releasing peptide [K05269]
- 110467575: prolactin-releasing peptide receptor [K04314]
- PRLHR (110470006): prolactin-releasing peptide receptor [K04314]
- PMCH (110473838): pro-MCH [K05229]
- 110484057: melanin-concentrating hormone receptor 1 isoform X1 [K04320]
- FSHB (110473830): follitropin subunit beta [K05250]
- CGA (110479175): glycoprotein hormones alpha chain [K08522]
- FSHR (110475814): follicle-stimulating hormone receptor [K04247]
- LHCGR (110475798): lutropin-choriogonadotropic hormone receptor [K04248]
- TSHB (110473073): thyrotropin subunit beta [K05251]
- GPHB5 (110484107): glycoprotein hormone beta-5 [K25484]
- TSHR (110477263): thyrotropin receptor [K04249]
- PTGDR (110474760): prostaglandin D2 receptor [K04332]
- PTGER2 (110474759): prostaglandin E2 receptor EP2 subtype [K04259]
- PTGER3 (110484276): prostaglandin E2 receptor EP3 subtype [K04260]
- PTGER4 (110482684): prostaglandin E2 receptor EP4 subtype [K04261]
- PTGFR (110468977): prostaglandin F2-alpha receptor isoform X1 [K04262]
- TBXA2R (110469496): thromboxane A2 receptor [K04264]
- 110469168: adenosine receptor A1 [K04265]
- ADORA2A (110481322): adenosine receptor A2a [K04266]
- ADORA2B (110467693): adenosine receptor A2b [K04267]
- P2RY2 (110481488): P2Y purinoceptor 2 [K04269]
- 110469300: P2Y purinoceptor 1 [K04270]
- P2RY1 (110479915): P2Y purinoceptor 1 [K04270]
- P2RY4 (110474358): P2Y purinoceptor 4 [K04271]
- P2RY6 (110481473): P2Y purinoceptor 6 [K04272]
- LPAR6 (110469559): LOW QUALITY PROTEIN: lysophosphatidic acid receptor 6 [K04273]
- P2RY10 (110474352): putative P2Y purinoceptor 10 [K04274]
- 110474378: putative P2Y purinoceptor 10 [K04274]
- P2RY14 (110478351): P2Y purinoceptor 14 [K04299]
- P2RY8 (110479350): P2Y purinoceptor 8 [K08386]
- P2RY13 (110478352): P2Y purinoceptor 13 isoform X2 [K08388]
- 110484860: LOW QUALITY PROTEIN: G-protein coupled receptor 35 [K04276]
- 116183977: G-protein coupled receptor 35-like [K04276]
- CNR1 (110478795): cannabinoid receptor 1 isoform X1 [K04277]
- CNR2 (110475326): cannabinoid receptor 2 [K04278]
- PTAFR (110484247): platelet-activating factor receptor [K04279]
- GNRH1 (110480407): progonadoliberin-1 [K05252]
- 116183544: progonadoliberin-2 [K05252]
- 110476685: gonadotropin-releasing hormone II receptor [K04280]
- 110482996: gonadotropin-releasing hormone II receptor [K04280]
- TRH (110477110): thyrotropin releasing hormone [K05253]
- 110476169: thyrotropin-releasing hormone receptor [K04282]
- TRHR (110479290): thyrotropin-releasing hormone receptor [K04282]
- MTNR1A (110474853): melatonin receptor type 1A [K04285]
- GPR50 (110480066): melatonin-related receptor isoform X1 [K04285]
- MTNR1B (110478410): melatonin receptor type 1B [K04286]
- 110467706: lysophosphatidic acid receptor 1-B-like [K04289]
- LPAR1 (110467746): lysophosphatidic acid receptor 1 [K04289]
- LPAR2 (110479080): lysophosphatidic acid receptor 2 [K04291]
- LPAR3 (110470419): lysophosphatidic acid receptor 3 [K04294]
- LPAR4 (110474370): lysophosphatidic acid receptor 4 [K04275]
- S1PR1 (110477493): sphingosine 1-phosphate receptor 1 [K04288]
- 110475840: sphingosine 1-phosphate receptor 2-like [K04292]
- S1PR2 (110481013): sphingosine 1-phosphate receptor 2 [K04292]
- S1PR3 (110470639): sphingosine 1-phosphate receptor 3 [K04290]
- S1PR4 (110475784): sphingosine 1-phosphate receptor 4 [K04293]
- 116184034: leukotriene B4 receptor 1-like [K04296]
- MAS1 (110476001): proto-oncogene Mas [K04303]
- 110471297: relaxin-3 [K22000]
- INSL5 (110473250): insulin-like peptide INSL5 [K22001]
- RXFP1 (110475439): relaxin receptor 1 [K04306]
- RXFP3 (110484142): relaxin-3 receptor 1 [K08397]
- CYSLTR1 (110474353): cysteinyl leukotriene receptor 1 [K04322]
- CYSLTR2 (110469591): cysteinyl leukotriene receptor 2 [K04323]
- CALCB (110468081): calcitonin gene-related peptide 2 isoform X1 [K12332]
- ADM (110470118): pro-adrenomedullin [K12333]
- ADM2 (110479255): protein ADM2 [K25343]
- IAPP (110482606): islet amyloid polypeptide [K08039]
- CALCR (110482459): calcitonin receptor [K04576]
- CALCRL (110476180): calcitonin gene-related peptide type 1 receptor [K04577]
- 110469030: corticoliberin-like [K05256]
- CRH (110484729): corticoliberin [K05256]
- UCN3 (110470961): urocortin-3 [K05257]
- CRHR1 (110476969): corticotropin-releasing factor receptor 1 isoform X1 [K04578]
- CRHR2 (110480020): corticotropin-releasing factor receptor 2 [K04579]
- 110478787: glucagon receptor-like [K04580]
- GCG (110469660): pro-glucagon [K05259]
- GCGR (110472431): glucagon receptor [K04583]
- 110476092: glucagon receptor [K04583]
- GLP1R (110481698): glucagon-like peptide 1 receptor [K04581]
- GLP2R (110474905): glucagon-like peptide 2 receptor [K04582]
- GHRHR (110476699): growth hormone-releasing hormone receptor [K04584]
- PTH (110469125): parathyroid hormone [K05261]
- 110474790: parathyroid hormone/parathyroid hormone-related peptide receptor [K04585]
- PTH1R (110476948): parathyroid hormone/parathyroid hormone-related peptide receptor [K04585]
- ADCYAP1 (110482341): pituitary adenylate cyclase-activating polypeptide [K05262]
- ADCYAP1R1 (110474503): pituitary adenylate cyclase-activating polypeptide type I receptor [K04587]
- SCTR (110480597): secretin receptor [K04588]
- VIP (110476007): VIP peptides isoform X1 [K05264]
- 110474504: vasoactive intestinal polypeptide receptor 1 [K04589]
- VIPR1 (110474508): vasoactive intestinal polypeptide receptor [K04589]
- 110479564: vasoactive intestinal polypeptide receptor 1 [K04589]
- VIPR2 (110468535): vasoactive intestinal polypeptide receptor 2 isoform X1 [K04590]
- GRM1 (110468842): metabotropic glutamate receptor 1 isoform X1 [K04603]
- GRM2 (110472067): metabotropic glutamate receptor 2 [K04605]
- GRM3 (110470945): metabotropic glutamate receptor 3 [K04606]
- GRM4 (110473444): metabotropic glutamate receptor 4 [K04607]
- GRM5 (110478417): metabotropic glutamate receptor 5 isoform X1 [K04604]
- GRM7 (110469857): metabotropic glutamate receptor 7 [K04609]
- GRM8 (110484507): metabotropic glutamate receptor 8 isoform X1 [K04610]
- GABBR2 (110469710): gamma-aminobutyric acid type B receptor subunit 2 [K04615]
- GABBR1 (110481846): gamma-aminobutyric acid type B receptor subunit 1 [K04615]
- GPR156 (110480831): probable G-protein coupled receptor 156 [K04617]
- PAQR9 (110473936): membrane progestin receptor epsilon [K26170]
- GRIN1 (110472204): glutamate receptor ionotropic, NMDA 1 isoform X2 [K05208]
- GRIN2A (110474540): glutamate receptor ionotropic, NMDA 2A [K05209]
- GRIN2B (110483192): glutamate receptor ionotropic, NMDA 2B [K05210]
- GRIN2C (110484686): glutamate receptor ionotropic, NMDA 2C [K05211]
- 110475820: glutamate receptor ionotropic, NMDA 2D [K05212]
- GRIN3A (110476479): glutamate receptor ionotropic, NMDA 3A [K05213]
- GRIN3B (110475772): glutamate receptor ionotropic, NMDA 3B [K05214]
- GABRA2 (110467679): gamma-aminobutyric acid receptor subunit alpha-2 [K05175]
- GABRA4 (110467850): gamma-aminobutyric acid receptor subunit alpha-4 isoform X1 [K05175]
- 110472673: gamma-aminobutyric acid receptor subunit alpha-3 isoform X1 [K05175]
- GABRA5 (110479407): gamma-aminobutyric acid receptor subunit alpha-5 [K05175]
- GABRA6 (110481031): gamma-aminobutyric acid receptor subunit alpha-6 [K05175]
- GABRA1 (110481069): gamma-aminobutyric acid receptor subunit alpha-1 [K05175]
- GABRB1 (110467952): gamma-aminobutyric acid receptor subunit beta-1 isoform X1 [K05181]
- GABRB3 (110479406): gamma-aminobutyric acid receptor subunit beta-3 [K05181]
- GABRB2 (110481073): gamma-aminobutyric acid receptor subunit beta-2 isoform X1 [K05181]
- GABRD (110470325): gamma-aminobutyric acid receptor subunit delta isoform X1 [K05184]
- 110472627: gamma-aminobutyric acid receptor subunit gamma-4 [K05185]
- GABRG1 (110467603): gamma-aminobutyric acid receptor subunit gamma-1 [K05186]
- GABRG3 (110479400): gamma-aminobutyric acid receptor subunit gamma-3 isoform X1 [K05186]
- GABRG2 (110481066): gamma-aminobutyric acid receptor subunit gamma-2 isoform X1 [K05186]
- 110473606: gamma-aminobutyric acid receptor subunit pi [K05189]
- GABRP (110475697): gamma-aminobutyric acid receptor subunit pi [K05189]
- 110478758: gamma-aminobutyric acid receptor subunit rho-1 [K05190]
- 110479169: gamma-aminobutyric acid receptor subunit rho-2 [K05190]
- GABRR3 (110481499): gamma-aminobutyric acid receptor subunit rho-3 [K05190]
- 110467865: gamma-aminobutyric acid receptor subunit beta-4 isoform X1 [K05192]
- LYPD6 (110473139): ly6/PLAUR domain-containing protein 6 [K25367]
- LYPD6B (110473138): ly6/PLAUR domain-containing protein 6B [K25368]
- CHRNA1 (110482851): acetylcholine receptor subunit alpha [K04803]
- CHRNA2 (110477398): LOW QUALITY PROTEIN: neuronal acetylcholine receptor subunit alpha-2 [K04804]
- CHRNA3 (110479453): neuronal acetylcholine receptor subunit alpha-3 isoform X1 [K04805]
- CHRNA4 (110468954): neuronal acetylcholine receptor subunit alpha-4 [K04806]
- CHRNA5 (110479454): neuronal acetylcholine receptor subunit alpha-5 isoform X1 [K04807]
- CHRNA6 (110480212): neuronal acetylcholine receptor subunit alpha-6 [K04808]
- 110471410: neuronal acetylcholine receptor subunit alpha-7 [K04809]
- 110472313: neuronal acetylcholine receptor subunit alpha-7 [K04809]
- CHRNA9 (110484956): neuronal acetylcholine receptor subunit alpha-9 [K04810]
- CHRNA10 (110474930): neuronal acetylcholine receptor subunit alpha-10 [K04811]
- 110484223: uncharacterized protein [K04812]
- CHRNB2 (110471587): neuronal acetylcholine receptor subunit beta-2 [K04813]
- CHRNB3 (110480213): neuronal acetylcholine receptor subunit beta-3 [K04814]
- CHRNB4 (110479455): neuronal acetylcholine receptor subunit beta-4 [K04815]
- CHRND (110478239): acetylcholine receptor subunit delta [K04816]
- CHRNG (110478230): acetylcholine receptor subunit gamma [K04818]
- P2RX1 (110482028): P2X purinoceptor 1 [K05215]
- P2RX3 (110484975): P2X purinoceptor 3 [K05217]
- P2RX4 (110471761): P2X purinoceptor 4 [K05218]
- P2RX5 (110467685): P2X purinoceptor 5 isoform X1 [K05219]
- P2RX6 (110473849): P2X purinoceptor 6 isoform X1 [K05221]
- GRIA1 (110482699): glutamate receptor 1 isoform X1 [K05197]
- GRIA2 (110475435): glutamate receptor 2 isoform X1 [K05198]
- GRIA3 (110480496): glutamate receptor 3 isoform X1 [K05199]
- GRIA4 (110470020): glutamate receptor 4 isoform X1 [K05200]
- 110477866: glutamate receptor ionotropic, kainate 1 isoform X1 [K05201]
- GRIK2 (110472289): glutamate receptor ionotropic, kainate 2 isoform X1 [K05202]
- GRIK3 (110484302): glutamate receptor ionotropic, kainate 3 isoform X1 [K05203]
- GRIK4 (110477542): glutamate receptor ionotropic, kainate 4 [K05204]
- GRIK5 (110482496): glutamate receptor ionotropic, kainate 5 [K05205]
- GRID1 (110473333): glutamate receptor ionotropic, delta-1 [K05206]
- GRID2 (110481584): glutamate receptor ionotropic, delta-2 isoform X1 [K05207]
- GLRA1 (110482687): glycine receptor subunit alpha-1 isoform X1 [K05193]
- GLRA2 (110473221): glycine receptor subunit alpha-2 isoform X1 [K05194]
- GLRA3 (110482006): glycine receptor subunit alpha-3 isoform X1 [K05195]
- GLRB (110475434): glycine receptor subunit beta [K05196]
- TRPV1 (110467684): transient receptor potential cation channel subfamily V member 1 [K05222]
- TSPO (110473180): translocator protein [K05770]
- NR3C1 (110476397): glucocorticoid receptor [K05771]
- 110471658: somatotropin [K05438]
- 110479562: somatotropin [K05438]
- GHR (110483764): growth hormone receptor [K05080]
- THRA (110471871): thyroid hormone receptor alpha [K05547]
- THRB (110474595): thyroid hormone receptor beta isoform X2 [K08362]
- LEPR (110473226): leptin receptor [K05062]
- 110478547: prolactin [K05439]
- 110479833: prolactin [K05439]
- PRL (110483467): prolactin [K05439]
- PRLR (110482539): prolactin receptor isoform X1 [K05081]
- PGRMC2 (110476546): membrane-associated progesterone receptor component 2 [K17278]
- PGRMC1 (110480504): membrane-associated progesterone receptor component 1 [K17278]
- TMEM97 (110471961): sigma intracellular receptor 2 [K26171]
